Beta-alanine metabolism in Mucispirillum schaedleri ASF457
Subsystem of AGORA2 Mucispirillum schaedleri ASF457, a genome-scale metabolic model of Mucispirillum schaedleri ASF457, version 2.01. It holds 4 reactions and 2 genes.
Reactions are grouped by the subsystem they have in other AGORA2 strains.

1. Aminobutyraldehyde Dehydrogenase, EC 1.2.1.-, 1.2.1.19, 1.2.1.3
   4-Aminobutanal + H2O + NAD+ → 4-Aminobutanoate + 2 H+ + NADH  (cytoplasm)
   Genes: N508_RS01700

2. 4-Aminobutyraldehyde:nad[c]+ oxidoreductase, EC 1.2.1.3
   4-Aminobutanal + H2O + NADP+ ⇌ 4-Aminobutanoate + 2 H+ + NADPH  (cytoplasm)
   Genes: N508_RS01700

3. Aspartate 1-Decarboxylase, EC 4.1.1.11, 4.1.1.15
   L-aspartate + H+ → beta-alanine + CO2  (cytoplasm)
   Genes: N508_RS01175

4. Beta-Aminopropion Aldehyde:NAD+ Oxidoreductase
   beta-Aminopropion aldehyde + H2O + NAD+ → beta-alanine + 2 H+ + NADH  (cytoplasm)
   Genes: N508_RS01700

Genes: N508_RS01700, N508_RS01175